Organism: Sphagnum fallax
Source: SfallaxCyc enzyme list, placed on PMN pathways by enzyme name (computationally predicted pathway/genome database)

Reactions in order:
1. trans-zeatin riboside + H2O + FAD + H+ => adenosine + 3-methyl-4-trans-hydroxy-2-butenal + FADH2 (EC 1.5.99)
   no enzyme is linked to this step in the database
2. cis-zeatin + H2O + FAD + H+ => 3-methyl-4-cis-hydroxy-2-butenal + adenine + FADH2 (EC 1.5.99)
   no enzyme is linked to this step in the database
3. trans-zeatin + H2O + FAD + H+ => adenine + 3-methyl-4-trans-hydroxy-2-butenal + FADH2 (EC 1.5.99)
   no enzyme is linked to this step in the database
4. isopentenyl adenosine + H2O + FAD + H+ => adenosine + 3-methylbut-2-enal + FADH2 (EC 1.5.99)
   no enzyme is linked to this step in the database
5. N6-dimethylallyladenine + FAD + H2O + H+ => 3-methylbut-2-enal + adenine + FADH2 (EC 1.5.99)
   enzyme: isopentenyladenine:FAD oxidoreductase, encoded by Sphfalx01G113100, Sphfalx10G072500, Sphfalx03G092200, Sphfalx04G127100

Genes (4): Sphfalx01G113100, Sphfalx10G072500, Sphfalx03G092200, Sphfalx04G127100

Pathway name: cytokinins degradation

Identifier: PWY-2841
Synonyms: Cytokinins oxidation
Pathway class: Cytokinin Degradation; Metabolic Clusters
Evidence in the reference record: author statement, experimental
References: PMID 11154345, 12721786

Summary (from the reference record of this pathway):
Cytokinins, which are N6-substituted purine derivatives, are a class of plant hormones that plays important physiological roles in plants, from promotion of cell division, to release of lateral buds from apical dominance or delay of senescence. Cytokinin homeostasis is regulated by the rate of biosynthesis, import, conjugation (mainly in the form of glycosides) and degradation. Cytokinins are irreversibly degraded by cytokinin oxidases which catalyse cleavage of the N6-isopentenyl-side chain resulting in formation of adenine-type compounds. Cytokinins isopentenyladenine, zeatins and their ribosides are cleaved in a single enzymatic step by oxidative side chain cleavage. This activity has been recorded in many plants and is thought to plant a key role in controlling cytokinin levels in plants.
